One subsystem of SRR22360817_bin.21 (ParkinsonLab/Chicken_microbiome), a genome-scale metabolic model of Candidatus Gallimonas intestinavium: 4 reactions and 2 genes.

1. NAD+ phosphohydrolase, EC 3.6.1.23, 3.6.1.9, 3.6.1.19
   H2O + NAD → 2 H+ + AMP + Nicotinamide ribonucleotide  (cytosol)
   Genes: k141_100173_6461_5106

2. deamido-NAD+:ammonia ligase (AMP-forming), EC 6.3.5.1
   ATP + NH3 + Deamido-NAD → 2 H+ + NAD + AMP + PPi  (cytosol)
   Genes: k141_40441_459_2147

3. Deamido-NAD+:L-glutamine amido-ligase (AMP-forming), EC 6.3.5.1
   H2O + ATP + Deamido-NAD + L-Glutamine → 2 H+ + NAD + AMP + PPi + L-Glutamate  (cytosol)
   Genes: k141_40441_459_2147

4. Deamino-NAD+ nucleotidohydrolase, EC 3.6.1.23, 3.6.1.9, 3.6.1.19
   H2O + Deamido-NAD → 2 H+ + AMP + Nicotinate ribonucleotide  (cytosol)
   Genes: k141_100173_6461_5106

Subsystem: NAD salvage pathway II (PNC IV cycle)